External stimuli response > toxic compounds > heavy metal
Trifolium pratense, MapMan bin assignment (PLAZA 5.0)

Identifier: 26.7.1
Parent bin: External stimuli response > toxic compounds
Child terms with annotated genes: External stimuli response > toxic compounds > heavy metal > metallothionein (4)

External stimuli response > toxic compounds > heavy metal > metallothionein (4):
TPR.G5610, TPR.G29157, TPR.G23304, TPR.G5642
